Malonyl-CoA biosynthesis in Polaribacter aquimarinus

Class: Lipid metabolism. Proteins placed by automatic annotation (unreviewed entries).

Sub-pathway: malonyl-CoA from acetyl-CoA
Step 1 of 1: biotin carboxylase (EC 6.3.4.14). Genes: accC (DIS07_11360, A0A2U2J882)
  N(6)-biotinyl-L-lysyl-[protein] + hydrogencarbonate + ATP = N(6)-carboxybiotinyl-L-lysyl-[protein] + ADP + phosphate + H(+) [RHEA:13501]
Step 1 of 1: acetyl-CoA carboxytransferase (EC 2.1.3.15). Genes: accD (DIS07_11815, A0A2U2J8H8), accA (DIS07_08300, A0A2U2JA83)
  N(6)-carboxybiotinyl-L-lysyl-[protein] + acetyl-CoA = N(6)-biotinyl-L-lysyl-[protein] + malonyl-CoA [RHEA:54728]
